Organism: Amycolatopsis endophytica. Proteins placed by automatic annotation (unreviewed entries).

Member: N-acetylmuramic acid 6-phosphate etherase (EC 4.2.1.126). Genes: murQ (HNR02_002308, A0A853B2D6)
  N-acetyl-D-muramate 6-phosphate + H2O = N-acetyl-D-glucosamine 6-phosphate + (R)-lactate [RHEA:26410]

Pathway: N-acetylmuramate degradation (amino-sugar metabolism) in Amycolatopsis endophytica.
